Pathway: Sulfur relay system - Macrotis lagotis (bilby)
KEGG pathway mlao04122
Organism: Macrotis lagotis (bilby) (Eukaryotes > Animals > Mammals > other Metatheria)
Genes are placed on KEGG's reference pathway by orthology. The organism may not use every step.
Only part of this genome's gene assignments is listed here.
Class: Genetic Information Processing > Folding, sorting and degradation

## Interactions and regulation (reference wiring, genes placed by orthology)
  Key: -> activation, -| inhibition, => induced expression, =| repressed expression, --- binding, -+- dissociation, ..> indirect effect, -/- lost interaction, ... state change.
  NFS1/141505832 [iscS] -> MPST/TST
  MPST/TST -> MOCS3
  CTU1 -> CTU2
  NFS1/141505832 [iscS] -> MOCS3
  URM1 -> MOCS3
  MOCS2 --- MOCS3

## Genes
  MPST (141515357): thiosulfate/3-mercaptopyruvate sulfurtransferase [K01011; EC 2.8.1.1, 2.8.1.2]
  TST (141515358): thiosulfate/3-mercaptopyruvate sulfurtransferase [K01011; EC 2.8.1.1, 2.8.1.2]
  MOCS2 (141503162): molybdopterin synthase catalytic subunit [K03635; EC 2.8.1.12]
  141505832: cysteine desulfurase [K04487; EC 2.8.1.7]
  NFS1 (141505835): cysteine desulfurase [K04487; EC 2.8.1.7]
  MOCS3 (141504882): adenylyltransferase and sulfurtransferase [K11996; EC 2.7.7.80, 2.8.1.11]
  URM1 (141505305): ubiquitin related modifier 1 [K12161]
  CTU1 (141509747): cytoplasmic tRNA 2-thiolation protein 1 [K14168; EC 2.7.7.-]
  CTU2 (141498210): cytoplasmic tRNA 2-thiolation protein 2 [K14169]
